Fatty acid reduction for biolumincescence in Streptomyces afghaniensis 772

Class: Lipid metabolism. Proteins placed by automatic annotation (unreviewed entries).

Member: long-chain-fatty-acyl-CoA reductase (EC 1.2.1.50). Genes: STAFG_3041 (S4N0I9)
  a long-chain fatty aldehyde + NADP(+) + CoA = a long-chain fatty acyl-CoA + NADPH + H(+) [RHEA:15437]
